FMN biosynthesis in Pyrobaculum ferrireducens

Class: Cofactor biosynthesis. Proteins placed by automatic annotation (unreviewed entries).

Sub-pathway: FMN from riboflavin (CTP route)
Step 1 of 1: CTP-dependent riboflavin kinase (EC 2.7.1.161). Genes: ribK (P186_0396, G7VGD9)
  riboflavin + CTP = CDP + FMN + H(+) [RHEA:25021]
